# KEGG_NAD(P)H-QUINONE_OXIDOREDUCTASE_SUBUNIT_5

Organism: Populus trichocarpa
Source: PlantGSEA

NAD(P)H-quinone oxidoreductase subunit 5

Genes (1):
Potri.T074500
